Glycogen biosynthesis in Flavimaricola marinus

Class: Glycan biosynthesis. Proteins placed by automatic annotation (unreviewed entries).

Member: glucose-1-phosphate adenylyltransferase (EC 2.7.7.27). Genes: glgC (LOM8899_03710, A0A238LJ23)
  alpha-D-glucose 1-phosphate + ATP + H(+) = ADP-alpha-D-glucose + diphosphate [RHEA:12120]
Member: starch synthase (EC 2.4.1.21). Genes: glgA1 (LOM8899_03709, A0A238LIV0)
  [(1->4)-alpha-D-glucosyl](n) + ADP-alpha-D-glucose = [(1->4)-alpha-D-glucosyl](n+1) + ADP + H(+) [RHEA:18189]
Other members. Genes: glgB (LOM8899_03711, A0A238LJG1)
